Path2Models BMID000000142580: Selenocompound metabolism
Organism: Thermus sp. CCB_US3_UF1
8 reactions and 9 genes.
The model assigns no subsystems; reactions are grouped by the KEGG pathway of their KEGG reaction, so a group may be only a fragment of its pathway. Arrows are two-way because the pipeline did not curate directions.

1. Hydrogen selenide:NADP+ oxidoreductase (MNXR15372_i), EC 1.8.1.2, 1.8.1.9
   2 H(+) + 3 H2O + 3 NADP(+) + hydrogen selenide ⇌ 5 H(+) + selenous acid + 3 NADPH  (intracellular)
   Genes: TCCBUS3UF1_17760 or TCCBUS3UF1_21820 or TCCBUS3UF1_9280

2. L-selenocysteine selenide-lyase (L-alanine-forming) (MNXR57189_i), EC 4.4.1.16
   H(+) + L-alanine zwitterion + an oxidized electron acceptor + hydrogen selenide ⇌ AH2 + L-selenocysteine zwitterion  (intracellular)
   Genes: TCCBUS3UF1_19500

3. ATP:selenate adenylyltransferase (MNXR55908_i), EC 2.7.7.4
   2 H(+) + selenic acid + ATP ⇌ 2 H(+) + diphosphate(3-) + adenosine 5'-phosphoselenate  (intracellular)
   Genes: TCCBUS3UF1_13540

4. Selenomethionine:tRNAMet ligase (AMP-forming) (MNXR59708_i), EC 6.1.1.10
   diphosphate(3-) + AMP + Sem-tRNA(Met) ⇌ L-selenomethionine + ATP + tRNA(Met)  (intracellular)
   Genes: TCCBUS3UF1_15850

5. 5-methyltetrahydropteroyltri-L-glutamate:L-selenohomocysteine Se-methyltransferase (MNXR61122_i), EC 2.1.1.13, 2.1.1.14
   5 H(+) + L-selenomethionine + tetrahydropteroyltri-L-glutamate(4-) ⇌ 5 H(+) + selenohomocysteine + 5-methyltetrahydropteroyltri-L-glutamate(4-)  (intracellular)
   Genes: TCCBUS3UF1_10800 or TCCBUS3UF1_2110

6. Selenocystathionine L-homocysteine-lyase (deaminating) (MNXR15847_i), EC 4.4.1.8
   2 H(+) + NH4(+) + pyruvate + selenohomocysteine ⇌ 2 H(+) + L-selenocystathionine + H2O  (intracellular)
   Genes: TCCBUS3UF1_3830

7. Se-methyl-L-selenocysteine methaneselenol-lyase (deaminating; pyruvate-forming) (MNXR61123_i), EC 4.4.1.16
   H2O + Se-methyl-L-selenocysteine zwitterion ⇌ NH4(+) + pyruvate + methylselenol  (intracellular)
   Genes: TCCBUS3UF1_19500

8. methaneselenol:NADP+ oxidoreductase (MNXR61128_i), EC 1.8.1.9
   2 H2O + 2 NADP(+) + methylselenol ⇌ 2 H(+) + Methylselenic acid + 2 NADPH  (intracellular)
   Genes: TCCBUS3UF1_17760 or TCCBUS3UF1_21820 or TCCBUS3UF1_9280

Genes: TCCBUS3UF1_17760, TCCBUS3UF1_21820, TCCBUS3UF1_9280, TCCBUS3UF1_15850, TCCBUS3UF1_19500, TCCBUS3UF1_13540, TCCBUS3UF1_3830, TCCBUS3UF1_10800, TCCBUS3UF1_2110